Organism: Marinomonas communis. Proteins placed by automatic annotation (unreviewed entries).

Sub-pathway: pyridoxine 5'-phosphate from D-erythrose 4-phosphate
Step 2 of 5: 4-phosphoerythronate dehydrogenase (EC 1.1.1.290). Genes: pdxB (C8D85_0584, A0A4R6XCF0)
  4-phospho-D-erythronate + NAD(+) = (R)-3-hydroxy-2-oxo-4-phosphooxybutanoate + NADH + H(+) [RHEA:18829]
Step 3 of 5: phosphoserine transaminase (EC 2.6.1.52). Genes: serC (C8D85_2966, A0A4R6X3W4)
  O-phospho-L-serine + 2-oxoglutarate = 3-phosphooxypyruvate + L-glutamate [RHEA:14329]
  4-(phosphooxy)-L-threonine + 2-oxoglutarate = (R)-3-hydroxy-2-oxo-4-phosphooxybutanoate + L-glutamate [RHEA:16573]
Step 4 of 5: 4-hydroxythreonine-4-phosphate dehydrogenase (EC 1.1.1.262). Genes: pdxA (C8D85_2599, A0A4R6X5K8)
  4-(phosphooxy)-L-threonine + NAD(+) = 3-amino-2-oxopropyl phosphate + CO2 + NADH [RHEA:32275]
Step 5 of 5: pyridoxine 5'-phosphate synthase (EC 2.6.99.2). Genes: pdxJ (C8D85_2993, A0A4R6X585)
  3-amino-2-oxopropyl phosphate + 1-deoxy-D-xylulose 5-phosphate = pyridoxine 5'-phosphate + phosphate + 2 H2O + H(+) [RHEA:15265]

Pathway: pyridoxine 5'-phosphate biosynthesis (cofactor biosynthesis) in Marinomonas communis.
